Lipid metabolism > fatty acid biosynthesis > acetyl-CoA generation > plastidial acetyl-CoA synthetase
Cardamine hirsuta, MapMan bin assignment (PLAZA 5.0)

Identifier: 5.1.2.3
Parent bin: Lipid metabolism > fatty acid biosynthesis > acetyl-CoA generation

Genes assigned to this bin (1):
- CARHR216250
